Lipoprotein biosynthesis (signal peptide cleavage) in Polaribacter irgensii 23-P

Class: Protein modification. Proteins placed by automatic annotation (unreviewed entries).

Other members. Genes: lspA (PI23P_04247, A4BXI6)
